Lanosterol biosynthesis in Eremomyces bilateralis CBS 781.70

Class: Terpene metabolism. Proteins placed by automatic annotation (unreviewed entries).

Sub-pathway: lanosterol from farnesyl diphosphate
Step 1 of 3: squalene synthase (EC 2.5.1.21). Genes: P152DRAFT_460634 (A0A6G1FXD7)
  2 (2E,6E)-farnesyl diphosphate + NADH + H(+) = squalene + 2 diphosphate + NAD(+) [RHEA:32299]
  2 (2E,6E)-farnesyl diphosphate + NADPH + H(+) = squalene + 2 diphosphate + NADP(+) [RHEA:32295]
Step 2 of 3: squalene monooxygenase (EC 1.14.14.17). Genes: P152DRAFT_405138 (A0A6G1FSC9)
  squalene + reduced [NADPH--hemoprotein reductase] + O2 = (S)-2,3-epoxysqualene + oxidized [NADPH--hemoprotein reductase] + H2O + H(+) [RHEA:25282]
